# Streptomycin biosynthesis - Peptoclostridium acidaminophilum
KEGG pathway eac00521
Organism: Peptoclostridium acidaminophilum (Prokaryotes > Bacteria > Clostridia > Peptoclostridium)
The steps and any description are KEGG's general ones. This genome's genes are matched to them by orthology.
Class: Metabolism > Biosynthesis of other secondary metabolites

[Reactions]
D-Glucose 1-phosphate <=> D-Glucose 6-phosphate (R08639, EC 5.4.2.2). Catalysed by phosphoglucomutase: pgcA (EAL2_c03080).
D-Glucose => D-Glucose 6-phosphate. ATP + D-Glucose <=> ADP + D-Glucose 6-phosphate (R00299, EC 2.7.1.2). Catalysed by glucokinase: glcK (EAL2_c21020).
